Organism: Rhizobium pisi. Proteins placed by automatic annotation (unreviewed entries).

Sub-pathway: glycolate from 2-phosphoglycolate
Step 1 of 1: phosphoglycolate phosphatase (EC 3.1.3.18). Genes: FHS26_002561 (A0A3R9AP02)
  2-phosphoglycolate + H2O = glycolate + phosphate [RHEA:14369]

Pathway: glycolate biosynthesis (organic acid metabolism) in Rhizobium pisi.
